Organism: Winogradskyella aurantia. Proteins placed by automatic annotation (unreviewed entries).

Sub-pathway: UDP from UMP (UMPK route)
Step 1 of 1: UMP kinase (EC 2.7.4.22). Genes: pyrH (CA834_02925, A0A265V0R6)
  UMP + ATP = UDP + ADP [RHEA:24400]

Sub-pathway: CTP from UDP
Step 2 of 2: CTP synthase (glutamine hydrolyzing) (EC 6.3.4.2). Genes: pyrG (CA834_11380, A0A265UQF0)
  UTP + L-glutamine + ATP + H2O = CTP + L-glutamate + ADP + phosphate + 2 H(+) [RHEA:26426]
  L-glutamine + H2O = L-glutamate + NH4(+) [RHEA:15889]
  UTP + NH4(+) + ATP = CTP + ADP + phosphate + 2 H(+) [RHEA:16597]

Pathway: CTP biosynthesis via de novo pathway (pyrimidine metabolism) in Winogradskyella aurantia.
